A KEGG organism pathway
Organism: Terrilactibacillus sp. S3-3 (Prokaryotes > Bacteria > Bacilli > Terrilactibacillus)
Derived from the reference map by orthology, which does not show that the pathway is active here.
Only part of this genome's gene assignments is listed here.

[Reactions]
* 3-[(3aS,4S,5R,7aS)-5-Hydroxy-7a-methyl-1-oxooctahydro-1H-inden-4-yl]-3-oxopropanoyl-CoA => Acetyl-CoA + (3aS,4S,5R,7aS)-5-Hydroxy-7a-methyl-1-oxooctahydro-1H-indene-4-carboxyl-CoA. 3-[(3aS,4S,5R,7aS)-5-Hydroxy-7a-methyl-1-oxooctahydro-1H-inden-4-yl]-3-oxopropanoyl-CoA + CoA <=> (3aS,4S,5R,7aS)-5-Hydroxy-7a-methyl-1-oxooctahydro-1H-indene-4-carboxyl-CoA + Acetyl-CoA (R13479, EC 2.3.1.16). Catalysed by acetyl-CoA acyltransferase: QS257_15945.
* 9-Carboxy-6-methyl-3,7-dioxononanoyl-CoA => Acetyl-CoA + 7-Carboxy-4-methyl-5-oxoheptanoyl-CoA. 9-Carboxy-6-methyl-3,7-dioxononanoyl-CoA + CoA <=> 7-Carboxy-4-methyl-5-oxoheptanoyl-CoA + Acetyl-CoA (R13483, EC 2.3.1.16). Catalysed by acetyl-CoA acyltransferase: QS257_15945.
* (25R)-3-Oxocholest-4-en-26-oyl-CoA <=> (25S)-3-Oxocholest-4-en-26-oyl-CoA (R13462, EC 5.1.99.4). Catalysed by alpha-methylacyl-CoA racemase: QS257_04875.
* 3,24-Dioxocholest-4-en-26-oyl-CoA => Propanoyl-CoA + 3-Oxochol-4-en-24-oyl-CoA. 3,24-Dioxocholest-4-en-26-oyl-CoA + CoA <=> 3-Oxochol-4-en-24-oyl-CoA + Propanoyl-CoA (R13467, EC 2.3.1.16). Catalysed by acetyl-CoA acyltransferase: QS257_15945.
* 3,22-Dioxochol-4-en-24-oyl-CoA => Acetyl-CoA + 3-Oxopregnene-20-carboxyl-CoA. 3,22-Dioxochol-4-en-24-oyl-CoA + CoA <=> 3-Oxopregnene-20-carboxyl-CoA + Acetyl-CoA (R13471, EC 2.3.1.16). Catalysed by acetyl-CoA acyltransferase: QS257_15945.

This pathway is Steroid degradation - Terrilactibacillus sp. S3-3.
KEGG pathway tei00984
Class: Metabolism > Xenobiotics biodegradation and metabolism
